Phenylalanine metabolism - Nocardioides dokdonensis
KEGG pathway ndk00360
Organism: Nocardioides dokdonensis (Prokaryotes > Bacteria > Actinomycetota > Nocardioides)
The steps and any description are KEGG's general ones. This genome's genes are matched to them by orthology.
Class: Metabolism > Amino acid metabolism

Phenylacetate degradation, phenylaxetate => acetyl-CoA/succinyl-CoA (module M00878, partly present)
1. Phenylacetic acid => Phenylacetyl-CoA. Reaction R02539. No gene is listed for this step.
2. Phenylacetyl-CoA => 2-(1,2-Epoxy-1,2-dihydrophenyl)acetyl-CoA. Phenylacetyl-CoA + Oxygen + NADPH + H+ <=> 2-(1,2-Epoxy-1,2-dihydrophenyl)acetyl-CoA + H2O + NADP+ (R09838, EC 1.14.13.149). Catalysed by ring-1,2-phenylacetyl-CoA epoxidase subunit PaaA: paaA (I601_1621); ring-1,2-phenylacetyl-CoA epoxidase subunit PaaB: paaB (I601_1622); ring-1,2-phenylacetyl-CoA epoxidase subunit PaaC: paaC (I601_1623); ring-1,2-phenylacetyl-CoA epoxidase subunit PaaD: paaD (I601_1624); ring-1,2-phenylacetyl-CoA epoxidase subunit PaaE: paaE_1 (I601_1625).
3. 2-(1,2-Epoxy-1,2-dihydrophenyl)acetyl-CoA <=> 2-Oxepin-2(3H)-ylideneacetyl-CoA (R09837, EC 5.3.3.18). Catalysed by 2-(1,2-epoxy-1,2-dihydrophenyl)acetyl-CoA isomerase: paaG_2 (I601_2179), paaF_1 (I601_3297).
4. 2-Oxepin-2(3H)-ylideneacetyl-CoA => 3-Oxo-5,6-dehydrosuberyl-CoA semialdehyde. Reaction R09836. No gene is listed for this step.
5. 3-Oxo-5,6-dehydrosuberyl-CoA semialdehyde => 3-Oxo-5,6-dehydrosuberyl-CoA. Reaction R09820. No gene is listed for this step.
6. 3-Oxo-5,6-dehydrosuberyl-CoA => 5-Carboxy-2-pentenoyl-CoA. 3-Oxo-5,6-dehydrosuberyl-CoA + CoA <=> 5-Carboxy-2-pentenoyl-CoA + Acetyl-CoA (R09839, EC 2.3.1.223). Catalysed by 2-(1,2-epoxy-1,2-dihydrophenyl)acetyl-CoA isomerase: paaG_2, paaF_1.
7. 5-Carboxy-2-pentenoyl-CoA => (3S)-3-Hydroxyadipyl-CoA. 5-Carboxy-2-pentenoyl-CoA + H2O <=> (3S)-3-Hydroxyadipyl-CoA (R06942, EC 4.2.1.17). Catalysed by enoyl-CoA hydratase: echA8_3 (I601_3873).
8. (3S)-3-Hydroxyadipyl-CoA => 3-Oxoadipyl-CoA. (3S)-3-Hydroxyadipyl-CoA + NAD+ <=> 3-Oxoadipyl-CoA + NADH + H+ (R06941, EC 1.1.1.157). Catalysed by 3-hydroxybutyryl-CoA dehydrogenase: fadB2_2 (I601_3903), fadB2_1 (I601_0852).
9. 3-Oxoadipyl-CoA => Succinyl-CoA. Reaction R00829. No gene is listed for this step.

Further reactions
* trans-Cinnamate => cis-3-(3-Carboxyethenyl)-3,5-cyclohexadiene-1,2-diol. trans-Cinnamate + Oxygen + NADH + H+ <=> cis-3-(3-Carboxyethenyl)-3,5-cyclohexadiene-1,2-diol + NAD+ (R06783, EC 1.14.12.19). Catalysed by 3-phenylpropionate/trans-cinnamate dioxygenase ferredoxin reductase component: thcD (I601_1173), camA_2 (I601_3166), camA_1 (I601_1935); 3-phenylpropionate/trans-cinnamate dioxygenase ferredoxin component: andAb (I601_3414).
* 2-Hydroxy-2,4-pentadienoate => 4-Hydroxy-2-oxopentanoate. 2-Hydroxy-2,4-pentadienoate + H2O <=> 4-Hydroxy-2-oxopentanoate (R02601, EC 4.2.1.80). Catalysed by 2-keto-4-pentenoate hydratase: mhpD (I601_0559).
* 4-Hydroxy-2-oxopentanoate => Acetaldehyde. Acetaldehyde + Pyruvate <=> 4-Hydroxy-2-oxopentanoate (R00750, EC 4.1.3.39). Catalysed by 4-hydroxy 2-oxovalerate aldolase: I601_3471, mhpE (I601_0557).
* Acetaldehyde <=> Acetyl-CoA. Acetaldehyde + CoA + NAD+ <=> Acetyl-CoA + NADH + H+ (R00228, EC 1.2.1.10). Catalysed by acetaldehyde dehydrogenase: mhpF_2 (I601_3472), mhpF_1 (I601_0558).
* Phenylpropanoate => cis-3-(Carboxy-ethyl)-3,5-cyclo-hexadiene-1,2-diol. Phenylpropanoate + Oxygen + NADH + H+ <=> cis-3-(Carboxy-ethyl)-3,5-cyclo-hexadiene-1,2-diol + NAD+ (R06782, EC 1.14.12.19). Catalysed by 3-phenylpropionate/trans-cinnamate dioxygenase ferredoxin reductase component: thcD, camA_2, camA_1; 3-phenylpropionate/trans-cinnamate dioxygenase ferredoxin component: andAb.
* Phenylpyruvate <=> L-Phenylalanine. L-Phenylalanine + 2-Oxoglutarate <=> Phenylpyruvate + L-Glutamate (R00694, EC 2.6.1.9). Catalysed by histidinol-phosphate aminotransferase: pat (I601_1058), hisC (I601_2751).
* D-Phenylalanine => Phenylpyruvate. D-Phenylalanine + H2O + Quinone <=> Phenylpyruvate + Ammonia + Hydroquinone (R01374, EC 1.4.5.1). Catalysed by D-amino-acid dehydrogenase: dadA (I601_0870).
* Phenylpyruvate => 2-Hydroxyphenylacetate. Phenylpyruvate + Oxygen <=> 2-Hydroxyphenylacetate + CO2 (R01372, EC 1.13.11.27). Catalysed by 4-hydroxyphenylpyruvate dioxygenase: hpd (I601_2298).
* 2-Phenylacetamide => Phenylacetic acid. 2-Phenylacetamide + H2O <=> Phenylacetic acid + Ammonia (R02540, EC 3.5.1.4). Catalysed by amidase: aam_1 (I601_1315), nylA_1 (I601_0563), nylA_2 (I601_0752), nylA_4 (I601_2472), nylA_3 (I601_1975), gatA_1 (I601_2135).
* L-Phenylalanine => 2-Phenylacetamide. L-Phenylalanine + Oxygen <=> 2-Phenylacetamide + CO2 (R00698, EC 1.11.1.21). Catalysed by catalase-peroxidase: katG (I601_3255).
* Phenethylamine <=> Phenylacetaldehyde. Phenethylamine + Oxygen + H2O <=> Phenylacetaldehyde + Ammonia + Hydrogen peroxide (R02613, EC 1.4.3.4). Catalysed by monoamine oxidase: puo_2 (I601_2810), puo_1 (I601_0540).
* Phenylethyl alcohol <=> Phenylacetaldehyde. Phenylethyl alcohol + NAD+ <=> Phenylacetaldehyde + NADH + H+ (R02611, EC 1.1.1.90). Catalysed by aryl-alcohol dehydrogenase: xylB (I601_2389).
